Protoheme biosynthesis in Sandaracinomonas limnophila

Class: Porphyrin-containing compound metabolism. Proteins placed by automatic annotation (unreviewed entries).

Sub-pathway: protoheme from protoporphyrin-IX
Step 1 of 1: protoporphyrin ferrochelatase (EC 4.98.1.1); coproporphyrin ferrochelatase (EC 4.99.1.9). Genes: hemH (EOJ36_06525, A0A437PQX8)
  heme b + 2 H(+) = protoporphyrin IX + Fe(2+) [RHEA:22584]
  Fe-coproporphyrin III + 2 H(+) = coproporphyrin III + Fe(2+) [RHEA:49572]
